Pathway: Lysosome - Chrysoperla carnea
KEGG pathway ccrn04142
Organism: Chrysoperla carnea (Eukaryotes > Animals > Insects > other Insecta)
The steps and any description are KEGG's general ones. This genome's genes are matched to them by orthology.
Class: Cellular Processes > Transport and catabolism

Genes:
* fab1 (123298727): 1-phosphatidylinositol 3-phosphate 5-kinase [K00921; EC 2.7.1.150]
* 123297689: lipase 3-like isoform X1 [K01052; EC 3.1.1.13]
* 123298831: lipase 3-like [K01052; EC 3.1.1.13]
* 123300702: lipase 3-like [K01052; EC 3.1.1.13]
* Ppt1 (123297415): palmitoyl-protein thioesterase 1 isoform X1 [K01074; EC 3.1.2.22]
* Ppt2 (123305145): lysosomal thioesterase PPT2 homolog [K01074; EC 3.1.2.22]
* 123292146: arylsulfatase B-like [K01135; EC 3.1.6.12]
* 123292147: arylsulfatase J-like [K01135; EC 3.1.6.12]
* 123294009: arylsulfatase B-like [K01135; EC 3.1.6.12]
* 123294173: arylsulfatase B-like [K01135; EC 3.1.6.12]
* Ids (123297401): iduronate 2-sulfatase [K01136; EC 3.1.6.13]
* 123298569: N-acetylglucosamine-6-sulfatase-like [K01137; EC 3.1.6.14]
* DNaseII (123292910): plancitoxin-1 [K01158; EC 3.1.22.1]
* 123293233: beta-mannosidase-like [K01192; EC 3.2.1.25]
* 123293401: beta-mannosidase-like [K01192; EC 3.2.1.25]
* 123291940: beta-glucuronidase-like [K01195; EC 3.2.1.31]
* 123291966: beta-glucuronidase-like isoform X1 [K01195; EC 3.2.1.31]
* 123292879: hyaluronidase-like [K01197; EC 3.2.1.35]
* 123302990: hyaluronidase-like [K01197; EC 3.2.1.35]
* 123298549: lysosomal acid glucosylceramidase-like [K01201; EC 3.2.1.45]
* 123298921: lysosomal acid glucosylceramidase-like [K01201; EC 3.2.1.45]
* 123300793: lysosomal acid glucosylceramidase-like [K01201; EC 3.2.1.45]
* 123291385: alpha-N-acetylgalactosaminidase-like [K01204; EC 3.2.1.49]
* 123297787: alpha-N-acetylgalactosaminidase [K01204; EC 3.2.1.49]
* 123299189: alpha-N-acetylgalactosaminidase [K01204; EC 3.2.1.49]
* 123297770: alpha-N-acetylglucosaminidase-like [K01205; EC 3.2.1.50]
* 123297771: alpha-N-acetylglucosaminidase-like [K01205; EC 3.2.1.50]
* 123292371: alpha-L-fucosidase-like isoform X1 [K01206; EC 3.2.1.51]
* 123292372: putative alpha-L-fucosidase [K01206; EC 3.2.1.51]
* 123299685: mast cell protease 1A-like [K01319; EC 3.4.21.20]
* 123298943: cathepsin B-like [K01363; EC 3.4.22.1]
* 123298944: cathepsin B-like [K01363; EC 3.4.22.1]
* 123299063: cathepsin B-like [K01363; EC 3.4.22.1]
* 123301805: procathepsin L isoform X1 [K01365; EC 3.4.22.15]
* 123298089: cathepsin O-like [K01374; EC 3.4.22.42]
* 123297424: lysosomal aspartic protease-like [K01379; EC 3.4.23.5]
* 123301771: lysosomal aspartic protease-like [K01379; EC 3.4.23.5]
* 123294106: N(4)-(Beta-N-acetylglucosaminyl)-L-asparaginase- like [K01444; EC 3.5.1.26]
* Sgsh (123295891): N-sulphoglucosamine sulphohydrolase [K01565; EC 3.10.1.1]
* VhaSFD (123301574): V-type H+-transporting ATPase subunit H [K02144]
* 123293865: V-type proton ATPase catalytic subunit A [K02145; EC 7.1.2.2]
* VhaAC39-1 (123303626): V-type H+-transporting ATPase subunit d [K02146]
* Vha55 (123290838): V-type H+-transporting ATPase subunit B [K02147]
* Vha44 (123297334): V-type H+-transporting ATPase subunit C [K02148]
* 123291782: V-type H+-transporting ATPase subunit D [K02149]
* 123292753: V-type H+-transporting ATPase subunit E [K02150]
* 123298911: V-type H+-transporting ATPase subunit E [K02150]
* Vha26 (123299203): V-type H+-transporting ATPase subunit E [K02150]
* Vha14-1 (123291031): V-type H+-transporting ATPase subunit F [K02151]
* 123297672: V-type H+-transporting ATPase subunit F [K02151]
* Vha13 (123298413): V-type H+-transporting ATPase subunit G [K02152]
* 123293856: V-type H+-transporting ATPase subunit e [K02153]
* 123299353: V-type H+-transporting ATPase subunit e [K02153]
* Vha100-1 (123290386): V-type H+-transporting ATPase subunit a [K02154]
* Vha100-2 (123290775): V-type H+-transporting ATPase subunit a [K02154]
* 123299149: V-type H+-transporting ATPase subunit a [K02154]
* 123303240: V-type H+-transporting ATPase subunit a [K02154]
* 123293900: V-type H+-transporting ATPase 16kDa proteolipid subunit [K02155]
* 123294115: V-type H+-transporting ATPase 16kDa proteolipid subunit [K02155]
* VhaPPA1-1 (123298551): V-type H+-transporting ATPase 21kDa proteolipid subunit [K03661]
* VhaAC45 (123303120): V-type H+-transporting ATPase S1 subunit [K03662]
* 123294862: ragulator complex protein LAMTOR3-A-like [K04370]
* Chc (123301016): clathrin heavy chain [K04646]
* ClC-b (123295243): chloride channel 7 [K05016]
* 123300631: ATP-binding cassette, subfamily A (ABC1), member 5 [K05648]
* 123305180: phospholipase A2 group XV-like isoform X1 [K06129; EC 3.1.1.5]
* 123296260: tetraspanin-6-like [K06497]
* 123305053: lysosomal-associated membrane protein 1/2 [K06528]
* Tor (123301518): serine/threonine-protein kinase Tor [K07203; EC 2.7.11.1]
* raptor (123296893): regulatory associated protein of mTOR [K07204]
* Rab7 (123298603): Ras-related protein Rab-7A [K07897; EC 3.6.5.2]
* Arl8 (123290577): ADP-ribosylation factor-like protein 8 [K07955]
* Gnptab (123301210): N-acetylglucosamine-1-phosphotransferase subunits alpha/beta [K08239; EC 2.7.8.17]
* Lst8 (123295526): target of rapamycin complex subunit LST8 [K08266]
* Syx17 (123296427): syntaxin 17 [K08491]
* Snap29 (123299661): synaptosomal-associated protein 29 [K08509]
* Vamp7 (123293265): vesicle-associated membrane protein 7 [K08515]
* Mitf (123302353): transcription factor EC isoform X1 [K09455]
* Hgsnat (123295811): heparan-alpha-glucosaminide N-acetyltransferase [K10532; EC 2.3.1.78]
* 123298183: heparan-alpha-glucosaminide N-acetyltransferase-like isoform X1 [K10532; EC 2.3.1.78]
* AP-2alpha (123302600): AP-2 complex subunit alpha [K11824]
* AP-2mu (123296693): AP-2 complex subunit mu-1 [K11826]
* MFS10 (123292407): sialin [K12301]
* Picot (123299214): putative inorganic phosphate cotransporter [K12301]
* Cln7 (123300648): MFS transporter, DHA1 family, ceroid-lipofuscinosis neuronal protein 7 [K12307]
* 123298651: beta-galactosidase-like [K12309; EC 3.2.1.23]
* 123306155: beta-galactosidase-1-like protein [K12309; EC 3.2.1.23]
* 123291527: lysosomal alpha-mannosidase-like [K12311; EC 3.2.1.24]
* 123295901: lysosomal alpha-mannosidase-like [K12311; EC 3.2.1.24]
* 123297420: lysosomal alpha-mannosidase-like isoform X1 [K12311; EC 3.2.1.24]
* 123298769: LOW QUALITY PROTEIN: lysosomal alpha-mannosidase-like [K12311; EC 3.2.1.24]
* 123291073: lysosomal alpha-glucosidase-like [K12316; EC 3.2.1.20]
* 123297563: sphingomyelin phosphodiesterase isoform X1 [K12350; EC 3.1.4.12]
* 123297226: beta-hexosaminidase subunit alpha-like [K12373; EC 3.2.1.52]
* Hexo2 (123299199): chitooligosaccharidolytic beta-N-acetylglucosaminidase [K12373; EC 3.2.1.52]
* Hexo1 (123299577): chitooligosaccharidolytic beta-N-acetylglucosaminidase [K12373; EC 3.2.1.52]
* 123300484: saposin [K12382]
* 123297950: ganglioside GM2 activator [K12383]
* Ctns (123290392): cystinosin [K12386]
* 123297686: lysosomal-associated transmembrane protein [K12387]
* 123299373: battenin-like [K12389]
* AP-1gamma (123294791): AP-1 complex subunit gamma-1 [K12391]
* AP-1-2beta (123301789): AP-1 complex subunit beta-1 [K12392]
* AP-1mu (123302360): AP-1 complex subunit mu [K12393]
* AP-1sigma (123305779): AP-1 complex subunit sigma 1/2 [K12394]
* garnet (123302603): AP-3 complex subunit delta [K12396]
* rb (123291574): AP-3 complex subunit beta [K12397]
* carmine (123294319): AP-3 complex subunit mu [K12398]
* or (123300336): AP-3 complex subunit sigma [K12399]
* Gga (123296380): ADP-ribosylation factor-binding protein GGA [K12404]
* 123293809: NPC intracellular cholesterol transporter 2-like [K13443]
* 123305385: formylglycine-generating enzyme [K13444; EC 1.8.3.7]
* 123302646: prostatic acid phosphatase-like isoform X1 [K14410; EC 3.1.3.2]
* 123302764: lysosomal acid phosphatase-like [K14410; EC 3.1.3.2]
* 123292735: solute carrier family 38 (sodium-coupled neutral amino acid transporter), member 9 [K14995]
* RagA-B (123305770): Ras-related GTP-binding protein A/B [K16185]
* RagC-D (123297565): Ras-related GTP-binding protein C/D [K16186]
* Lamtor5 (123298433): ragulator complex protein LAMTOR5 [K16344]
* Blos2 (123305598): biogenesis of lysosome-related organelles complex 1 subunit 2 [K16750]
* 123300575: two pore calcium channel protein 1 [K16896]
* 123303843: vacuolar protein sorting-associated protein 26A/B [K18466]
* Vps29 (123299863): vacuolar protein sorting-associated protein 29 [K18467]
* Vps35 (123297984): vacuolar protein sorting-associated protein 35 [K18468]
* Vps13 (123290951): vacuolar protein sorting-associated protein 13A/C [K19525]
* Snapin (123305381): SNARE-associated protein Snapin [K20002]
* 123302952: oxysterol-binding protein-related protein 1/2 [K20174]
* Vps11 (123301557): vacuolar protein sorting-associated protein 11 [K20179]
* Vps16A (123295935): vacuolar protein sorting-associated protein 16 [K20180]
* dor (123294655): vacuolar protein sorting-associated protein 18 [K20181]
* car (123299936): vacuolar protein sorting-associated protein 33A [K20182]
* Vps39 (123292199): Vam6/Vps39-like protein vacuolar protein sorting-associated protein 39 [K20183]
* lt (123291878): vacuolar protein sorting-associated protein 41 [K20184]
* Blos1 (123296772): biogenesis of lysosome-related organelles complex 1 subunit 1 [K20185]
* Pldn (123300152): biogenesis of lysosome-related organelles complex 1 subunit 6 [K20188]
* Lamtor1 (123297386): ragulator complex protein LAMTOR1 [K20397]
* Lamtor2 (123294824): ragulator complex protein LAMTOR2 [K20398]
* Lamtor4 (123293596): ragulator complex protein LAMTOR4 [K20399]
* Osbp (123301790): oxysterol-binding protein 1 [K20456]
* 123305509: oxysterol-binding protein-related protein 3/6/7 [K20463]
* 123291027: KxDL motif-containing protein 1 [K20818]
* BORCS5 (123300100): BLOC-1 related complex subunit 5 [K20819]
* BORCS6 (123290448): BLOC-1 related complex subunit 6 [K20820]
* BORCS7 (123305817): BLOC-1 related complex subunit 7 [K20821]
* 123302530: BLOC-1 related complex subunit 8 [K20822]
* Mvl (123302119): natural resistance-associated macrophage protein 2 [K21398]
* FIG4 (123296221): phosphatidylinositol 3,5-bisphosphate 5-phosphatase [K22913; EC 3.1.3.-]
* Plekhm1 (123302091): pleckstrin homology domain-containing family M member 1 [K23282]
* 123305964: osteopetrosis-associated transmembrane protein 1 (chloride channel 7 beta subunit) [K23863]
* Rbcn-3A (123293584): rabconnectin-3a [K24155]
* rogdi (123294708): protein rogdi [K24628]
* Rbcn-3B (123299955): rabconnectin-3b [K24738]
* mtd (123305750): nuclear receptor coactivator 7 [K25442]
* anchor (123302732): lysosomal cholesterol signaling protein [K28455]
